A KEGG organism pathway
Organism: Carlito syrichta (Philippine tarsier) (Eukaryotes > Animals > Mammals > Primates)
The steps and any description are KEGG's general ones. This genome's genes are matched to them by orthology.

## Genes
- AMPD1 (103259241): LOW QUALITY PROTEIN: AMP deaminase 1 [K01490; EC 3.5.4.6]
- AMPD2 (103263429): AMP deaminase 2 isoform X1 [K01490; EC 3.5.4.6]
- AMPD3 (103271787): AMP deaminase 3 isoform X2 [K01490; EC 3.5.4.6]
- ATP1A4 (103261101): sodium/potassium-transporting ATPase subunit alpha-4 [K01539; EC 7.2.2.13]
- 103261102: sodium/potassium-transporting ATPase subunit alpha-2 isoform X1 [K01539; EC 7.2.2.13]
- ATP1A3 (103269847): sodium/potassium-transporting ATPase subunit alpha-3 [K01539; EC 7.2.2.13]
- ATP1A1 (103276099): sodium/potassium-transporting ATPase subunit alpha-1 [K01539; EC 7.2.2.13]
- ATP1B2 (103264638): sodium/potassium-transporting ATPase subunit beta-2 isoform X2 [K01540]
- ATP1B1 (103272428): sodium/potassium-transporting ATPase subunit beta-1 isoform X1 [K01540]
- ATP1B4 (103275208): protein ATP1B4 isoform X1 [K01540]
- 103251239: gamma-enolase [K01689; EC 4.2.1.11]
- ENO3 (103268364): beta-enolase isoform X1 [K01689; EC 4.2.1.11]
- ENO1 (103271486): alpha-enolase isoform X1 [K01689; EC 4.2.1.11]
- 103275756: LOW QUALITY PROTEIN: alpha-enolase-like [K01689; EC 4.2.1.11]
- DAAM2 (103254785): disheveled-associated activator of morphogenesis 2 [K04512]
- DAAM1 (103270544): disheveled-associated activator of morphogenesis 1 isoform X1 [K04512]
- THBS3 (103251500): thrombospondin-3 isoform X1 [K04659]
- THBS2 (103257001): thrombospondin-2 [K04659]
- THBS4 (103266515): thrombospondin-4 [K04659]
- DCN (103271257): decorin [K04660]
- LAMA1 (103253595): laminin subunit alpha-1 [K05637]
- 103267277: laminin, alpha 1/2 [K05637]
- ACTG1 (103250241): actin, cytoplasmic 2 [K05692]
- 103252825: actin, cytoplasmic 2 [K05692]
- 103258260: actin-like isoform X1 [K05692]
- 103263822: actin, cytoplasmic 1-like isoform X1 [K05692]
- VCL (103271489): vinculin [K05700]
- FN1 (103256200): fibronectin isoform X1 [K05717]
- ITGB1 (103267282): integrin beta-1 isoform X2 [K05719]
- MYL1 (103265848): myosin light chain 1/3, skeletal muscle isoform isoform X1 [K05738]
- DIAPH1 (103269903): protein diaphanous homolog 1 [K05740]
- DIAPH2 (103276266): protein diaphanous homolog 2 [K05741]
- DIAPH3 (103261692): protein diaphanous homolog 3 isoform X1 [K05745]
- TNNC1 (103257238): troponin C, slow skeletal and cardiac muscles [K05865]
- SPTAN1 (103260657): spectrin alpha chain, non-erythrocytic 1 [K06114]
- SPTBN1 (103249334): spectrin beta chain, non-erythrocytic 1 isoform X1 [K06115]
- SPTBN5 (103249859): LOW QUALITY PROTEIN: spectrin beta chain, non-erythrocytic 5 [K06115]
- COL1A1 (103267665): collagen alpha-1(I) chain [K06236]
- COL1A2 (103271377): collagen alpha-2(I) chain isoform X1 [K06236]
- COL4A1 (103252306): collagen alpha-1(IV) chain [K06237]
- 103259283: collagen alpha-4(IV) chain [K06237]
- 103259286: collagen alpha-3(IV) chain-like [K06237]
- COL4A6 (103274755): collagen alpha-6(IV) chain isoform X2 [K06237]
- COL4A5 (103274763): collagen alpha-5(IV) chain [K06237]
- COL4A2 (103276539): collagen alpha-2(IV) chain [K06237]
- COL4A3 (103276803): collagen alpha-3(IV) chain [K06237]
- COL6A2 (103257841): collagen alpha-2(VI) chain isoform X1 [K06238]
- COL6A1 (103257842): collagen alpha-1(VI) chain [K06238]
- COL6A3 (103261796): collagen alpha-3(VI) chain [K06238]
- COL6A5 (103272299): collagen alpha-5(VI) chain [K06238]
- COL6A6 (103272302): LOW QUALITY PROTEIN: collagen alpha-6(VI) chain [K06238]
- AGRN (103252923): LOW QUALITY PROTEIN: agrin [K06254]
- HSPG2 (103265029): basement membrane-specific heparan sulfate proteoglycan core protein [K06255]
- SDC1 (103262509): syndecan-1 [K06257]
- DAG1 (103265508): dystroglycan isoform X1 [K06265]
- 103250582: talin-2 [K06271]
- TLN1 (103265467): talin-1 [K06271]
- ZYX (103254250): zyxin [K06273]
- ITGA2B (103272352): integrin alpha-IIb [K06476]
- ITGA1 (103272898): integrin alpha-1 [K06480]
- ITGA2 (103272895): LOW QUALITY PROTEIN: integrin alpha-2 [K06481]
- 103276493: integrin alpha-3-like [K06482]
- ITGA4 (103273427): integrin alpha-4 [K06483]
- ITGA5 (103256307): integrin alpha-5 [K06484]
- ITGA6 (103273336): integrin alpha-6 isoform X2 [K06485]
- ITGAV (103268155): integrin alpha-V [K06487]
- ITGB4 (103252761): integrin beta-4 [K06525]
- ITGA7 (103255294): integrin alpha-7 [K06583]
- ITGA8 (103264529): integrin alpha-8 [K06584]
- 103256188: integrin alpha 9 [K06585]
- ITGA9 (103263605): integrin alpha-9 [K06585]
- ITGA10 (103268448): integrin alpha-10 isoform X1 [K06586]
- ITGA11 (103252907): integrin alpha-11 [K06587]
- ITGB5 (103275476): integrin beta-5 [K06588]
- ITGB6 (103261773): integrin beta-6 isoform X1 [K06589]
- ITGB7 (103274618): integrin beta-7 [K06590]
- ITGB8 (103270895): integrin beta-8 [K06591]
- VCAN (103261972): versican core protein isoform X1 [K06793]
- FBN1 (103272392): fibrillin 1 [K06825]
- NID1 (103251419): nidogen (entactin) [K06826]
- NID2 (103273056): nidogen (entactin) [K06826]
- DSG2 (103275968): desmoglein 2 [K07597]
- DSC2 (103275973): desmocollin-2 isoform X1 [K07601]
- VIM (103258679): vimentin isoform X1 [K07606]
- 103262495: vimentin isoform X1 [K07606]
- LMNB1 (103270322): lamin-B1 [K07611]
- 103276096: lamin-B2-like [K07611]
- BGN (103251042): biglycan [K08118]
- COL9A1 (103264072): collagen alpha-1(IX) chain [K08131]
- COL9A2 (103267938): collagen alpha-2(IX) chain [K08131]
- COL9A3 (103272112): collagen alpha-3(IX) chain [K08131]
- CAPN3 (103261776): calpain-3 isoform X1 [K08573; EC 3.4.22.54]
- ANK2 (103261951): ankyrin-2 isoform X2 [K09255]
- ANK3 (103261510): ankyrin-3 [K09259]
- 103250795: tropomyosin alpha-3 chain-like isoform X1 [K09290]
- 103260087: tropomyosin alpha-3 chain isoform X1 [K09290]
- TPM3 (103262877): tropomyosin alpha-3 chain isoform X2 [K09290]
- 103267800: tropomyosin alpha-3 chain-like isoform X1 [K09290]
- CSRP1 (103269550): cysteine and glycine-rich protein 1 [K09377]
- CSRP2 (103269570): cysteine and glycine-rich protein 2 [K09377]
- CSRP3 (103273501): cysteine and glycine-rich protein 3 [K09377]
- JUP (103274489): junction plakoglobin isoform X1 [K10056]
- MYL2 (103258791): myosin regulatory light chain 2, ventricular/cardiac muscle isoform [K10351]
- 103252352: myosin-14 [K10352]
- 103255041: myosin-11 [K10352]
- MYH9 (103258614): myosin-9 isoform X1 [K10352]
- MYH10 (103263458): myosin-10 isoform X2 [K10352]
- CAPZA1 (103257115): F-actin-capping protein subunit alpha-1 isoform X1 [K10364]
- CAPZA3 (103260934): F-actin-capping protein subunit alpha-3 [K10364]
- CAPZA2 (103264116): F-actin-capping protein subunit alpha-2 [K10364]
- 103267847: F-actin-capping protein subunit alpha-1 [K10364]
- 110596285: LOW QUALITY PROTEIN: F-actin-capping protein subunit alpha-1-like [K10364]
- CAPZB (103276186): F-actin-capping protein subunit beta [K10365]
- TMOD4 (103274330): tropomodulin-4 isoform X1 [K10370]
- TMOD3 (103275181): tropomodulin-3 [K10370]
- TMOD2 (103275182): tropomodulin-2 isoform X1 [K10370]
- TMOD1 (103276175): tropomodulin-1 [K10370]
- TNNI1 (103269547): troponin I, slow skeletal muscle isoform X2 [K10371]
- TNNT1 (103267508): troponin T, slow skeletal muscle [K10372]
- 103253538: tropomyosin alpha-1 chain [K10373]
- 103262462: tropomyosin alpha-4 chain isoform X3 [K10373]
- TPM2 (103265468): tropomyosin beta chain isoform X1 [K10374]
- TPM4 (103276591): tropomyosin alpha-4 chain isoform X1 [K10375]
- DSP (103270068): desmoplakin isoform X1 [K10381]
- PLEC (103259054): plectin isoform X1 [K10388]
- TRIM54 (103275138): tripartite motif-containing protein 54 [K10653]
- TRIM55 (103271081): tripartite motif-containing protein 55 isoform X1 [K10654]
- TRIM63 (103267600): E3 ubiquitin-protein ligase TRIM63 [K10655; EC 2.3.2.27]
- TNNC2 (103260280): troponin C, skeletal muscle [K12042]
- TNNI3 (103267496): troponin I, cardiac muscle [K12044]
- TNNT2 (103269546): troponin T, cardiac muscle isoform X1 [K12045]
- TNNT3 (103260671): troponin T, fast skeletal muscle [K12046]
- ACTC1 (103268331): actin, alpha cardiac muscle 1 isoform X1 [K12314]
- ACTBL2 (103264435): LOW QUALITY PROTEIN: beta-actin-like protein 2 [K12315]
- ACTG2 (103266744): actin, gamma-enteric smooth muscle isoform X1 [K12315]
- MYBPC1 (103276185): myosin-binding protein C, slow-type [K12557]
- MYBPC2 (103265939): LOW QUALITY PROTEIN: myosin-binding protein C, fast-type [K12558]
- SGCD (103250275): delta-sarcoglycan [K12563]
- SGCG (103276297): gamma-sarcoglycan [K12564]
- SGCA (103267667): alpha-sarcoglycan [K12565]
- SGCB (103259014): beta-sarcoglycan [K12566]
- TTN (103257647): titin isoform X1 [K12567; EC 2.7.11.1]
- MYBPC3 (103251527): myosin-binding protein C, cardiac-type [K12568]
- EMD (103250384): emerin [K12569]
- LMNA (103263292): lamin [K12641]
- PKP2 (103276331): plakophilin 2 [K12642]
- MYL3 (103273785): myosin light chain 3 [K12749]
- MYL4 (103252912): myosin light chain 4 [K12750]
- MYL5 (103266402): myosin light chain 5 [K12753]
- MYL7 (103259590): myosin regulatory light chain 2, atrial isoform isoform X1 [K12754]
- 103249472: myosin regulatory light polypeptide 9 isoform X1 [K12755]
- MYL9 (103274606): myosin regulatory light polypeptide 9 [K12755]
- MYL11 (103270153): myosin regulatory light chain 2, skeletal muscle isoform [K12758]
- FHL1 (103272737): four and a half LIM domains protein 1 [K14365]
- FHL2 (103252655): four and a half LIM domains protein 2 [K14380]
- SDC2 (103265735): syndecan-2 [K16336]
- SDC3 (103268681): syndecan-3 isoform X2 [K16337]
- SDC4 (103259856): syndecan-4 [K16338]
- THBS1 (103255767): thrombospondin-1 [K16857]
- FBLN1 (103257459): fibulin-1 isoform X2 [K17307]
- 103272657: LOW QUALITY PROTEIN: fibulin-2-like [K17307]
- OBSCN (103263953): LOW QUALITY PROTEIN: obscurin [K17531; EC 2.7.11.1]
- 103270244: myosin-7 [K17751]
- 103270245: myosin-6 [K17751]
- NEB (103273640): nebulin [K18267]
- SYNE1 (103267364): nesprin-1 [K19326]
- SYNE2 (103265665): nesprin-2 [K19346]
- SUN1 (103249694): SUN domain-containing protein 1/2 [K19347]
- SUN2 (103271273): SUN domain-containing protein 1/2 [K19347]
- LBR (103275075): lamin-B receptor [K19532; EC 1.3.1.70]
- COL3A1 (103264968): collagen type III alpha [K19720]
- COL27A1 (103259554): collagen type V/XI/XXIV/XXVII, alpha [K19721]
- COL5A3 (103260544): collagen type V/XI/XXIV/XXVII, alpha [K19721]
- COL5A1 (103261620): collagen type V/XI/XXIV/XXVII, alpha [K19721]
- COL11A2 (103262672): collagen type V/XI/XXIV/XXVII, alpha [K19721]
- COL5A2 (103264969): collagen type V/XI/XXIV/XXVII, alpha [K19721]
- COL11A1 (103276645): collagen type V/XI/XXIV/XXVII, alpha [K19721]
- PDLIM7 (103255323): PDZ and LIM domain protein 5/6/7 [K19867]
- LDB3 (103262485): PDZ and LIM domain protein 5/6/7 [K19867]
- MYOT (103263318): myotilin [K19875]
- TCAP (103275218): telethonin isoform X2 [K19879]
- ACTN2 (103251346): alpha-actinin-2 [K21073]
- ACTN3 (103251490): alpha-actinin-3 isoform X1 [K21073]
- ANKRD1 (103261562): ankyrin repeat domain-containing protein 1 [K21433]
- ANKRD2 (103264846): ankyrin repeat domain-containing protein 2 [K21434]
- ANKRD23 (103254712): ankyrin repeat domain-containing protein 23 [K21438]
- SYNE3 (103258136): nesprin-3 [K21761]
- MYPN (103264604): myopalladin isoform X1 [K22028]
- LMOD2 (103259406): leiomodin-2 [K22030]
- LMOD3 (103267435): leiomodin-3 [K22030]
- LMOD1 (103269567): leiomodin-1 [K22030]
- SSPN (103252524): sarcospan [K22194]
- FBN3 (103251632): fibrillin 2/3 [K23342]
- FBN2 (103271324): fibrillin 2/3 [K23342]
- PDLIM3 (103252170): PDZ and LIM domain protein 1/2/3/4 [K23353]
- PDLIM4 (103256890): PDZ and LIM domain protein 1/2/3/4 [K23353]
- 103265696: PDZ and LIM domain protein 1/2/3/4 [K23353]
- PDLIM2 (103265908): PDZ and LIM domain protein 1/2/3/4 [K23353]
- SPTBN2 (103268324): spectrin beta chain, non-erythrocytic 2 [K23932]
- FMNL1 (103262845): formin-like protein 1 [K23957]
- FMNL3 (103267319): formin-like protein 3 isoform X3 [K23957]
- FMNL2 (103273641): LOW QUALITY PROTEIN: formin-like protein 2 [K23957]
- INF2 (103257726): inverted formin-2 [K23958]
- SNTA1 (103258650): alpha-syntrophin [K24063]
- 103260223: beta-syntrophin [K24064]
- SYNPO2 (103269795): synaptopodin-2 [K24066]
- MYH15 (103249980): myosin-15 [K24220]
- MYH13 (103252143): myosin-13 [K24220]
- 103252144: myosin-8 [K24220]
- MYH4 (103252145): myosin-4 [K24220]
- MYH1 (103252146): myosin-1 isoform X1 [K24220]
- 103252147: myosin-2 [K24220]
- 103252148: myosin-3 [K24220]
- MYH7B (103272803): myosin-7B [K24220]
- FHL3 (103263983): four and a half LIM domains protein 3 [K24414]
- NRAP (103252551): nebulin-related-anchoring protein [K24421]
- MYBPHL (103256894): myosin-binding protein H [K24494]
- MYBPH (103262816): myosin-binding protein H [K24494]
- MYOM2 (103253776): myomesin [K24495]
- MYOM3 (103264499): myomesin [K24495]
- MYOM1 (103277368): myomesin [K24495]
- NEBL (103258208): nebulette [K25865]
- MYOZ3 (103266113): myozenin-3 [K26050]
- MYOZ1 (103266634): myozenin-1 [K26050]
- MYOZ2 (103269793): myozenin-2 [K26050]
- DTNA (103252769): dystrobrevin alpha [K26998]
- SGCE (103271380): epsilon-sarcoglycan [K27061]
- SGCZ (103274587): zeta-sarcoglycan [K27062]
- XIRP2 (103263615): xin actin-binding repeat-containing protein [K27381]
- XIRP1 (103275544): xin actin-binding repeat-containing protein [K27381]
- CKM (103259491): creatine kinase M-type [K27382; EC 2.7.3.2]
- FLNC (103265960): filamin-C [K27393]
- TMEM43 (103273170): transmembrane protein 43 [K27488]

The pathway described above: Cytoskeleton in muscle cells - Carlito syrichta (Philippine tarsier)
KEGG pathway csyr04820
Class: Cellular Processes > Cell motility
